Organism: Luteimonas deserti. Proteins placed by automatic annotation (unreviewed entries).

Member: dTDP-4-dehydrorhamnose 3,5-epimerase (EC 5.1.3.13). Genes: rfbC (H0E82_05785, A0A7Z0TTX5)
  dTDP-4-dehydro-6-deoxy-alpha-D-glucose = dTDP-4-dehydro-beta-L-rhamnose [RHEA:16969]
Member: dTDP-4-dehydrorhamnose reductase (EC 1.1.1.133). Genes: H0E82_10540 (A0A7Z0QTI2), rfbD (H0E82_05790, A0A7Z0TYE3)
  dTDP-beta-L-rhamnose + NADP(+) = dTDP-4-dehydro-beta-L-rhamnose + NADPH + H(+) [RHEA:21796]

Pathway: dTDP-L-rhamnose biosynthesis (carbohydrate biosynthesis) in Luteimonas deserti.
